Organism: Clostridium homopropionicum DSM 5847. Proteins placed by automatic annotation (unreviewed entries).

Member. Genes: hypF (CLHOM_35160, A0A0L6Z5A7)
  C-terminal L-cysteinyl-[HypE protein] + carbamoyl phosphate + ATP + H2O = C-terminal S-carboxamide-L-cysteinyl-[HypE protein] + AMP + phosphate + diphosphate + H(+) [RHEA:55636]

Pathway: [NiFe] hydrogenase maturation (protein modification) in Clostridium homopropionicum DSM 5847.
